# Phenylalanine, tyrosine and tryptophan biosynthesis - Bacteroides thetaiotaomicron VPI-5482
KEGG pathway bth00400
Organism: Bacteroides thetaiotaomicron VPI-5482 (Prokaryotes > Bacteria > Bacteroidota > Bacteroides)
The steps and any description are KEGG's general ones. This genome's genes are matched to them by orthology.
Class: Metabolism > Amino acid metabolism

## Tryptophan biosynthesis, chorismate => tryptophan (module M00023, complete in this genome)
(1) Chorismate => Anthranilate. Chorismate + Ammonia <=> Anthranilate + Pyruvate + H2O (R00985, EC 4.1.3.27). Catalysed by anthranilate synthase component I: BT_0532; anthranilate synthase component II: BT_0531. Alternatively: Chorismate + L-Glutamine <=> Anthranilate + Pyruvate + L-Glutamate (R00986, EC 4.1.3.27). Catalysed by anthranilate synthase component I: BT_0532; anthranilate synthase component II: BT_0531.
(2) Anthranilate <=> N-(5-Phospho-D-ribosyl)anthranilate. N-(5-Phospho-D-ribosyl)anthranilate + Diphosphate <=> Anthranilate + 5-Phospho-alpha-D-ribose 1-diphosphate (R01073, EC 2.4.2.18). Catalysed by anthranilate phosphoribosyltransferase: BT_0530.
(3) N-(5-Phospho-D-ribosyl)anthranilate <=> 1-(2-Carboxyphenylamino)-1-deoxy-D-ribulose 5-phosphate (R03509, EC 5.3.1.24). Catalysed by phosphoribosylanthranilate isomerase: BT_0528.
(4) 1-(2-Carboxyphenylamino)-1-deoxy-D-ribulose 5-phosphate <=> Indoleglycerol phosphate. 1-(2-Carboxyphenylamino)-1-deoxy-D-ribulose 5-phosphate <=> Indoleglycerol phosphate + CO2 + H2O (R03508, EC 4.1.1.48). Catalysed by indole-3-glycerol phosphate synthase: BT_0529.
(5) Indoleglycerol phosphate <=> L-Tryptophan. L-Serine + Indoleglycerol phosphate <=> L-Tryptophan + D-Glyceraldehyde 3-phosphate + H2O (R02722, EC 4.2.1.20). Catalysed by tryptophan synthase alpha chain: BT_0527; tryptophan synthase beta chain: BT_0533; tryptophan synthase beta chain: BT_4664.

## Shikimate pathway, phosphoenolpyruvate + erythrose-4P => chorismate (module M00022, partly present)
(1) Phosphoenolpyruvate + D-Erythrose 4-phosphate => 2-Dehydro-3-deoxy-D-arabino-heptonate 7-phosphate. Reaction R01826. No gene is listed for this step.
(2) 2-Dehydro-3-deoxy-D-arabino-heptonate 7-phosphate => 3-Dehydroquinate. 2-Dehydro-3-deoxy-D-arabino-heptonate 7-phosphate <=> 3-Dehydroquinate + Orthophosphate (R03083, EC 4.2.3.4). Catalysed by 3-dehydroquinate synthase: BT_3975.
(3) 3-Dehydroquinate <=> 3-Dehydroshikimate. 3-Dehydroquinate <=> 3-Dehydroshikimate + H2O (R03084, EC 4.2.1.10). Catalysed by 3-dehydroquinate dehydratase II: BT_2842.
(4) 3-Dehydroshikimate <=> Shikimate. Reaction R02413. No gene is listed for this step.
(5) Shikimate => Shikimate 3-phosphate. ATP + Shikimate <=> ADP + Shikimate 3-phosphate (R02412, EC 2.7.1.71). Catalysed by shikimate kinase: BT_3393.
(6) Shikimate 3-phosphate <=> 5-O-(1-Carboxyvinyl)-3-phosphoshikimate. Phosphoenolpyruvate + Shikimate 3-phosphate <=> Orthophosphate + 5-O-(1-Carboxyvinyl)-3-phosphoshikimate (R03460, EC 2.5.1.19). Catalysed by 3-phosphoshikimate 1-carboxyvinyltransferase: BT_2186.
(7) 5-O-(1-Carboxyvinyl)-3-phosphoshikimate => Chorismate. 5-O-(1-Carboxyvinyl)-3-phosphoshikimate <=> Chorismate + Orthophosphate (R01714, EC 4.2.3.5). Catalysed by chorismate synthase: BT_2084.

## Phenylalanine biosynthesis, chorismate => phenylpyruvate => phenylalanine (module M00024, partly present)
(1) Chorismate <=> Prephenate (R01715, EC 5.4.99.5). Catalysed by chorismate mutase: BT_3934.
(2) Prephenate => Phenylpyruvate. Prephenate <=> Phenylpyruvate + H2O + CO2 (R01373, EC 4.2.1.51). Catalysed by prephenate dehydratase: BT_3936.
(3) Phenylpyruvate <=> L-Phenylalanine. L-Phenylalanine + 2-Oxoglutarate <=> Phenylpyruvate + L-Glutamate (R00694, EC 2.6.1.1, 2.6.1.9). Catalysed by aspartate aminotransferase: BT_1476, BT_2415; histidinol-phosphate aminotransferase: BT_0202.

## Further reactions
* 3-(4-Hydroxyphenyl)pyruvate <=> L-Tyrosine. L-Tyrosine + 2-Oxoglutarate <=> 3-(4-Hydroxyphenyl)pyruvate + L-Glutamate (R00734, EC 2.6.1.1, 2.6.1.9). Catalysed by aspartate aminotransferase: BT_1476, BT_2415; histidinol-phosphate aminotransferase: BT_0202.
* L-Arogenate => L-Phenylalanine. L-Arogenate <=> L-Phenylalanine + H2O + CO2 (R00691, EC 4.2.1.51). Catalysed by prephenate dehydratase: BT_3936.
* Indoleglycerol phosphate <=> Indole. Indoleglycerol phosphate <=> Indole + D-Glyceraldehyde 3-phosphate (R02340, EC 4.2.1.20). Catalysed by tryptophan synthase alpha chain: BT_0527; tryptophan synthase beta chain: BT_0533; tryptophan synthase beta chain: BT_4664.
* Indole => L-Tryptophan. L-Serine + Indole <=> L-Tryptophan + H2O (R00674, EC 4.2.1.20). Catalysed by tryptophan synthase alpha chain: BT_0527; tryptophan synthase beta chain: BT_0533; tryptophan synthase beta chain: BT_4664.

## Modules complete in this genome
* Tryptophan biosynthesis, chorismate => tryptophan (M00023)
